Organism: Elaeis guineensis
Source: OilpalmCyc enzyme list, placed on PMN pathways by enzyme name (computationally predicted pathway/genome database)

Reactions in order:
1. (R)-lactate + H+ => methylglyoxal + H2O (EC 4.2.1.130)
   enzyme: glyoxalase, encoded by p5.00_sc00001_p0281, p5.00_sc00101_p0051

Genes (2): p5.00_sc00001_p0281, p5.00_sc00101_p0051

The pathway described above is: methylglyoxal degradation IX

Identifier: PWY-8458
Pathway class: Methylglyoxal Detoxification
Linked pathways: methylglyoxal -> L-threonine degradation III (to methylglyoxal)
Evidence in the reference record: experimental
